Fatty acid biosynthesis - Poecilia mexicana (shortfin molly)
KEGG pathway pmei00061
Organism: Poecilia mexicana (shortfin molly) (Eukaryotes > Animals > Fishes > other Teleostei)
Genes are placed on KEGG's reference pathway by orthology. The organism may not use every step.
Class: Metabolism > Lipid metabolism

Fatty acid biosynthesis, elongation (module M00083, complete in this genome)
Step 1: Acetyl-[acyl-carrier protein] + Malonyl-[acyl-carrier protein] => Acetoacetyl-[acp]. Acetyl-[acyl-carrier protein] + Malonyl-[acyl-carrier protein] <=> Acetoacetyl-[acp] + CO2 + Acyl-carrier protein (R04355, EC 2.3.1.179, 2.3.1.85). Catalysed by fatty acid synthase, animal type: fasn (106927214); 3-oxoacyl-[acyl-carrier-protein] synthase II: oxsm (106933717).
Step 2: Acetoacetyl-[acp] <=> (3R)-3-Hydroxybutanoyl-[acyl-carrier protein]. (3R)-3-Hydroxybutanoyl-[acyl-carrier protein] + NADP+ <=> Acetoacetyl-[acp] + NADPH + H+ (R04533, EC 2.3.1.85, 1.1.1.-). Catalysed by fatty acid synthase, animal type: fasn; carbonyl reductase 4 / 3-oxoacyl-[acyl-carrier protein] reductase beta subunit: cbr4 (106930387).
Step 3: (3R)-3-Hydroxybutanoyl-[acyl-carrier protein] <=> But-2-enoyl-[acyl-carrier protein]. (3R)-3-Hydroxybutanoyl-[acyl-carrier protein] <=> But-2-enoyl-[acyl-carrier protein] + H2O (R04428, EC 2.3.1.85, 4.2.1.-). Catalysed by fatty acid synthase, animal type: fasn; 3-hydroxyacyl-thioester dehydratase, animal type: rpp14 (106933158).
Step 4: But-2-enoyl-[acyl-carrier protein] <=> Butyryl-[acp]. Butyryl-[acp] + NADP+ <=> But-2-enoyl-[acyl-carrier protein] + NADPH + H+ (R04430, EC 2.3.1.85, 1.3.1.-). Catalysed by fatty acid synthase, animal type: fasn; mitochondrial enoyl-[acyl-carrier protein] reductase / trans-2-enoyl-CoA reductase: mecr (106907299).
Step 5: Butyryl-[acp] + Malonyl-[acyl-carrier protein] => 3-Oxohexanoyl-[acp]. Butyryl-[acp] + Malonyl-[acyl-carrier protein] <=> 3-Oxohexanoyl-[acp] + CO2 + Acyl-carrier protein (R04952, EC 2.3.1.179, 2.3.1.85). Catalysed by fatty acid synthase, animal type: fasn; 3-oxoacyl-[acyl-carrier-protein] synthase II: oxsm.
Step 6: 3-Oxohexanoyl-[acp] <=> (3R)-3-Hydroxyhexanoyl-[acyl-carrier protein]. (3R)-3-Hydroxyhexanoyl-[acyl-carrier protein] + NADP+ <=> 3-Oxohexanoyl-[acp] + NADPH + H+ (R04953, EC 2.3.1.85, 1.1.1.-). Catalysed by fatty acid synthase, animal type: fasn; carbonyl reductase 4 / 3-oxoacyl-[acyl-carrier protein] reductase beta subunit: cbr4.
Step 7: (3R)-3-Hydroxyhexanoyl-[acyl-carrier protein] <=> trans-Hex-2-enoyl-[acp]. (3R)-3-Hydroxyhexanoyl-[acyl-carrier protein] <=> trans-Hex-2-enoyl-[acp] + H2O (R04954, EC 2.3.1.85, 4.2.1.-). Catalysed by fatty acid synthase, animal type: fasn; 3-hydroxyacyl-thioester dehydratase, animal type: rpp14.
Step 8: trans-Hex-2-enoyl-[acp] <=> Hexanoyl-[acp]. Hexanoyl-[acp] + NADP+ <=> trans-Hex-2-enoyl-[acp] + NADPH + H+ (R04956, EC 2.3.1.85, 1.3.1.-). Catalysed by fatty acid synthase, animal type: fasn; mitochondrial enoyl-[acyl-carrier protein] reductase / trans-2-enoyl-CoA reductase: mecr.
Step 9: Hexanoyl-[acp] + Malonyl-[acyl-carrier protein] => 3-Oxooctanoyl-[acp]. Hexanoyl-[acp] + Malonyl-[acyl-carrier protein] <=> 3-Oxooctanoyl-[acp] + CO2 + Acyl-carrier protein (R04957, EC 2.3.1.179, 2.3.1.85). Catalysed by fatty acid synthase, animal type: fasn; 3-oxoacyl-[acyl-carrier-protein] synthase II: oxsm.
Step 10: 3-Oxooctanoyl-[acp] <=> (3R)-3-Hydroxyoctanoyl-[acyl-carrier protein]. (3R)-3-Hydroxyoctanoyl-[acyl-carrier protein] + NADP+ <=> 3-Oxooctanoyl-[acp] + NADPH + H+ (R04536, EC 2.3.1.85, 1.1.1.-). Catalysed by fatty acid synthase, animal type: fasn; carbonyl reductase 4 / 3-oxoacyl-[acyl-carrier protein] reductase beta subunit: cbr4.
Step 11: (3R)-3-Hydroxyoctanoyl-[acyl-carrier protein] <=> trans-Oct-2-enoyl-[acp]. (3R)-3-Hydroxyoctanoyl-[acyl-carrier protein] <=> trans-Oct-2-enoyl-[acp] + H2O (R04537, EC 2.3.1.85, 4.2.1.-). Catalysed by fatty acid synthase, animal type: fasn; 3-hydroxyacyl-thioester dehydratase, animal type: rpp14.
Step 12: trans-Oct-2-enoyl-[acp] <=> Octanoyl-[acp]. Octanoyl-[acp] + NADP+ <=> trans-Oct-2-enoyl-[acp] + NADPH + H+ (R04959, EC 2.3.1.85, 1.3.1.-). Catalysed by fatty acid synthase, animal type: fasn; mitochondrial enoyl-[acyl-carrier protein] reductase / trans-2-enoyl-CoA reductase: mecr.
Step 13: Octanoyl-[acp] + Malonyl-[acyl-carrier protein] => 3-Oxodecanoyl-[acp]. Octanoyl-[acp] + Malonyl-[acyl-carrier protein] <=> 3-Oxodecanoyl-[acp] + CO2 + Acyl-carrier protein (R04960, EC 2.3.1.179, 2.3.1.85). Catalysed by fatty acid synthase, animal type: fasn; 3-oxoacyl-[acyl-carrier-protein] synthase II: oxsm.
Step 14: 3-Oxodecanoyl-[acp] <=> (3R)-3-Hydroxydecanoyl-[acyl-carrier protein]. (3R)-3-Hydroxydecanoyl-[acyl-carrier protein] + NADP+ <=> 3-Oxodecanoyl-[acp] + NADPH (R04534, EC 2.3.1.85, 1.1.1.-). Catalysed by fatty acid synthase, animal type: fasn; carbonyl reductase 4 / 3-oxoacyl-[acyl-carrier protein] reductase beta subunit: cbr4.
Step 15: (3R)-3-Hydroxydecanoyl-[acyl-carrier protein] <=> trans-Dec-2-enoyl-[acp]. (3R)-3-Hydroxydecanoyl-[acyl-carrier protein] <=> trans-Dec-2-enoyl-[acp] + H2O (R04535, EC 2.3.1.85, 4.2.1.-). Catalysed by fatty acid synthase, animal type: fasn; 3-hydroxyacyl-thioester dehydratase, animal type: rpp14.
Step 16: trans-Dec-2-enoyl-[acp] <=> Decanoyl-[acp]. Decanoyl-[acp] + NADP+ <=> trans-Dec-2-enoyl-[acp] + NADPH + H+ (R04962, EC 2.3.1.85, 1.3.1.-). Catalysed by fatty acid synthase, animal type: fasn; mitochondrial enoyl-[acyl-carrier protein] reductase / trans-2-enoyl-CoA reductase: mecr.
Step 17: Decanoyl-[acp] + Malonyl-[acyl-carrier protein] => 3-Oxododecanoyl-[acp]. Decanoyl-[acp] + Malonyl-[acyl-carrier protein] <=> 3-Oxododecanoyl-[acp] + CO2 + Acyl-carrier protein (R04963, EC 2.3.1.179, 2.3.1.85). Catalysed by fatty acid synthase, animal type: fasn; 3-oxoacyl-[acyl-carrier-protein] synthase II: oxsm.
Step 18: 3-Oxododecanoyl-[acp] <=> (3R)-3-Hydroxydodecanoyl-[acyl-carrier protein]. (3R)-3-Hydroxydodecanoyl-[acyl-carrier protein] + NADP+ <=> 3-Oxododecanoyl-[acp] + NADPH + H+ (R04964, EC 2.3.1.85, 1.1.1.-). Catalysed by fatty acid synthase, animal type: fasn; carbonyl reductase 4 / 3-oxoacyl-[acyl-carrier protein] reductase beta subunit: cbr4.
Step 19: (3R)-3-Hydroxydodecanoyl-[acyl-carrier protein] <=> trans-Dodec-2-enoyl-[acp]. (3R)-3-Hydroxydodecanoyl-[acyl-carrier protein] <=> trans-Dodec-2-enoyl-[acp] + H2O (R04965, EC 2.3.1.85, 4.2.1.-). Catalysed by fatty acid synthase, animal type: fasn; 3-hydroxyacyl-thioester dehydratase, animal type: rpp14.
Step 20: trans-Dodec-2-enoyl-[acp] <=> Dodecanoyl-[acyl-carrier protein]. Dodecanoyl-[acyl-carrier protein] + NADP+ <=> trans-Dodec-2-enoyl-[acp] + NADPH + H+ (R04725, EC 2.3.1.85, 1.3.1.-). Catalysed by fatty acid synthase, animal type: fasn; mitochondrial enoyl-[acyl-carrier protein] reductase / trans-2-enoyl-CoA reductase: mecr.
Step 21: Dodecanoyl-[acyl-carrier protein] + Malonyl-[acyl-carrier protein] => 3-Oxotetradecanoyl-[acp]. Dodecanoyl-[acyl-carrier protein] + Malonyl-[acyl-carrier protein] <=> 3-Oxotetradecanoyl-[acp] + CO2 + Acyl-carrier protein (R04726, EC 2.3.1.179, 2.3.1.85). Catalysed by fatty acid synthase, animal type: fasn; 3-oxoacyl-[acyl-carrier-protein] synthase II: oxsm.
Step 22: 3-Oxotetradecanoyl-[acp] <=> (3R)-3-Hydroxytetradecanoyl-[acyl-carrier protein]. (3R)-3-Hydroxytetradecanoyl-[acyl-carrier protein] + NADP+ <=> 3-Oxotetradecanoyl-[acp] + NADPH + H+ (R04566, EC 2.3.1.85, 1.1.1.-). Catalysed by fatty acid synthase, animal type: fasn; carbonyl reductase 4 / 3-oxoacyl-[acyl-carrier protein] reductase beta subunit: cbr4.
Step 23: (3R)-3-Hydroxytetradecanoyl-[acyl-carrier protein] <=> trans-Tetradec-2-enoyl-[acp]. (3R)-3-Hydroxytetradecanoyl-[acyl-carrier protein] <=> trans-Tetradec-2-enoyl-[acp] + H2O (R04568, EC 2.3.1.85, 4.2.1.-). Catalysed by fatty acid synthase, animal type: fasn; 3-hydroxyacyl-thioester dehydratase, animal type: rpp14.
Step 24: trans-Tetradec-2-enoyl-[acp] <=> Tetradecanoyl-[acp]. Tetradecanoyl-[acp] + NADP+ <=> trans-Tetradec-2-enoyl-[acp] + NADPH + H+ (R04967, EC 2.3.1.85, 1.3.1.-). Catalysed by fatty acid synthase, animal type: fasn; mitochondrial enoyl-[acyl-carrier protein] reductase / trans-2-enoyl-CoA reductase: mecr.
Step 25: Tetradecanoyl-[acp] + Malonyl-[acyl-carrier protein] => 3-Oxohexadecanoyl-[acp]. Tetradecanoyl-[acp] + Malonyl-[acyl-carrier protein] <=> 3-Oxohexadecanoyl-[acp] + CO2 + Acyl-carrier protein (R04968, EC 2.3.1.179, 2.3.1.85). Catalysed by fatty acid synthase, animal type: fasn; 3-oxoacyl-[acyl-carrier-protein] synthase II: oxsm.
Step 26: 3-Oxohexadecanoyl-[acp] <=> (3R)-3-Hydroxypalmitoyl-[acyl-carrier protein]. (3R)-3-Hydroxypalmitoyl-[acyl-carrier protein] + NADP+ <=> 3-Oxohexadecanoyl-[acp] + NADPH + H+ (R04543, EC 2.3.1.85, 1.1.1.-). Catalysed by fatty acid synthase, animal type: fasn; carbonyl reductase 4 / 3-oxoacyl-[acyl-carrier protein] reductase beta subunit: cbr4.
Step 27: (3R)-3-Hydroxypalmitoyl-[acyl-carrier protein] <=> trans-Hexadec-2-enoyl-[acp]. (3R)-3-Hydroxypalmitoyl-[acyl-carrier protein] <=> trans-Hexadec-2-enoyl-[acp] + H2O (R04544, EC 2.3.1.85, 4.2.1.-). Catalysed by fatty acid synthase, animal type: fasn; 3-hydroxyacyl-thioester dehydratase, animal type: rpp14.
Step 28: trans-Hexadec-2-enoyl-[acp] <=> Hexadecanoyl-[acp]. Hexadecanoyl-[acp] + NADP+ <=> trans-Hexadec-2-enoyl-[acp] + NADPH + H+ (R04970, EC 2.3.1.85, 1.3.1.-). Catalysed by fatty acid synthase, animal type: fasn; mitochondrial enoyl-[acyl-carrier protein] reductase / trans-2-enoyl-CoA reductase: mecr.

Fatty acid biosynthesis, initiation (module M00082, complete in this genome)
Step 1: Acetyl-CoA <=> Malonyl-CoA. ATP + Acetyl-CoA + HCO3- <=> ADP + Orthophosphate + Malonyl-CoA (R00742, EC 6.4.1.2). Catalysed by acetyl-CoA carboxylase / biotin carboxylase 2: acacb (106918451); acetyl-CoA carboxylase / biotin carboxylase 1: acaca (106914850).
Step 2: Malonyl-CoA => Malonyl-[acyl-carrier protein]. Malonyl-CoA + Acyl-carrier protein <=> CoA + Malonyl-[acyl-carrier protein] (R01626, EC 2.3.1.39, 2.3.1.85). Catalysed by [acyl-carrier-protein] S-malonyltransferase: mcat (106914478); fatty acid synthase, animal type: fasn.
Step 3: From the substrate of step 1: Acetyl-CoA => Acetyl-[acyl-carrier protein]. Acetyl-CoA + Acyl-carrier protein <=> CoA + Acetyl-[acyl-carrier protein] (R01624, EC 2.3.1.85). Catalysed by fatty acid synthase, animal type: fasn.
Step 4: Acetyl-[acyl-carrier protein] + Malonyl-[acyl-carrier protein] => Acetoacetyl-[acp]. Reaction R04355 (fasn, oxsm), as in step 1 of module M00083.

Further reactions
Hexadecanoic acid => Palmitoyl-CoA. ATP + Hexadecanoic acid + CoA <=> AMP + Palmitoyl-CoA + Diphosphate (R01280, EC 6.2.1.3). Catalysed by long-chain-fatty-acid---CoA ligase: acsl4a (106905140), acsl2 (106914978), acsl1a (106919310), acsl3a (106920629), acsl6 (106920965), acsl5 (106921404), 106931038, acsl3b (106931456); long-chain-fatty-acid---CoA ligase: 106922682, acsbg2 (106929967).
Acyl-[acyl-carrier protein] + Malonyl-[acyl-carrier protein] => 3-Oxoacyl-[acyl-carrier protein]. Acyl-[acyl-carrier protein] + Malonyl-[acyl-carrier protein] <=> 3-Oxoacyl-[acyl-carrier protein] + CO2 + Acyl-carrier protein (R02768, EC 2.3.1.179). Catalysed by 3-oxoacyl-[acyl-carrier-protein] synthase II: oxsm.
3-Oxoacyl-[acyl-carrier protein] <=> (3R)-3-Hydroxyacyl-[acyl-carrier protein]. (3R)-3-Hydroxyacyl-[acyl-carrier protein] + NADP+ <=> 3-Oxoacyl-[acyl-carrier protein] + NADPH + H+ (R02767, EC 1.1.1.-). Catalysed by carbonyl reductase 4 / 3-oxoacyl-[acyl-carrier protein] reductase beta subunit: cbr4.
(3R)-3-Hydroxyacyl-[acyl-carrier protein] <=> trans-2,3-Dehydroacyl-[acyl-carrier protein]. (3R)-3-Hydroxyacyl-[acyl-carrier protein] <=> trans-2,3-Dehydroacyl-[acyl-carrier protein] + H2O (R10208, EC 4.2.1.-). Catalysed by 3-hydroxyacyl-thioester dehydratase, animal type: rpp14.
trans-2,3-Dehydroacyl-[acyl-carrier protein] <=> Acyl-[acyl-carrier protein]. Acyl-[acyl-carrier protein] + NADP+ <=> trans-2,3-Dehydroacyl-[acyl-carrier protein] + NADPH + H+ (R01404, EC 1.3.1.-). Catalysed by fatty acid synthase, animal type: fasn; mitochondrial enoyl-[acyl-carrier protein] reductase / trans-2-enoyl-CoA reductase: mecr.
Hexadecanoyl-[acp] + Malonyl-[acyl-carrier protein] => 3-Oxostearoyl-[acp]. Hexadecanoyl-[acp] + Malonyl-[acyl-carrier protein] <=> 3-Oxostearoyl-[acp] + Acyl-carrier protein + CO2 (R07762, EC 2.3.1.179). Catalysed by 3-oxoacyl-[acyl-carrier-protein] synthase II: oxsm.
Octanoyl-[acp] => Octanoic acid. Octanoyl-[acp] + H2O <=> Acyl-carrier protein + Octanoic acid (R08157, EC 3.1.2.21). Catalysed by medium-chain acyl-[acyl-carrier-protein] hydrolase: olah (106927639).
Decanoyl-[acp] => Decanoic acid. Decanoyl-[acp] + H2O <=> Acyl-carrier protein + Decanoic acid (R08158, EC 3.1.2.21). Catalysed by medium-chain acyl-[acyl-carrier-protein] hydrolase: olah.
Dodecanoyl-[acyl-carrier protein] => Dodecanoic acid. Dodecanoyl-[acyl-carrier protein] + H2O <=> Acyl-carrier protein + Dodecanoic acid (R04014, EC 3.1.2.21). Catalysed by medium-chain acyl-[acyl-carrier-protein] hydrolase: olah.
Tetradecanoyl-[acp] => Tetradecanoic acid. Tetradecanoyl-[acp] + H2O <=> Acyl-carrier protein + Tetradecanoic acid (R08159, EC 3.1.2.14). Catalysed by fatty acid synthase, animal type: fasn.
Hexadecanoyl-[acp] => Hexadecanoic acid. Hexadecanoyl-[acp] + H2O <=> Acyl-carrier protein + Hexadecanoic acid (R01706, EC 2.3.1.85). Catalysed by fatty acid synthase, animal type: fasn.
Malonyl-CoA + Acetyl-CoA => Long-chain fatty acid. Acetyl-CoA + n Malonyl-CoA + 2n NADPH + 2n H+ <=> Long-chain fatty acid + n CO2 + 2n NADP+ + (n+1) CoA + n H2O (R05188, EC 2.3.1.85). Catalysed by fatty acid synthase, animal type: fasn.
Long-chain fatty acid => Long-chain acyl-CoA. ATP + Long-chain fatty acid + CoA <=> AMP + Diphosphate + Long-chain acyl-CoA (R00390, EC 6.2.1.3). Catalysed by long-chain-fatty-acid---CoA ligase: acsl4a, acsl2, acsl1a, acsl3a, acsl6, acsl5, 106931038, acsl3b; long-chain-fatty-acid---CoA ligase: 106922682, acsbg2.
Malonate => Malonyl-CoA. ATP + Malonate + CoA <=> AMP + Diphosphate + Malonyl-CoA (R12300, EC 6.2.1.76, 6.2.1.-). Catalysed by malonyl-CoA/methylmalonyl-CoA synthetase: acsf3 (106928014).
Long-chain acyl-[acyl-carrier protein] => Long-chain fatty acid. Long-chain acyl-[acyl-carrier protein] + H2O <=> Acyl-carrier protein + Long-chain fatty acid (R12329, EC 3.1.2.21). Catalysed by medium-chain acyl-[acyl-carrier-protein] hydrolase: olah.

Other genes on the map
hsd17b8 (106934275): estradiol 17-beta-dehydrogenase 8 [K13370; EC 1.1.1.62, 1.1.1.239]

Compounds on the reference map, across all species
Acetyl-CoA; Malonyl-CoA; Palmitoyl-CoA; Acyl-[acyl-carrier protein]; Acyl-carrier protein; Hexadecanoic acid; Malonate; Long-chain fatty acid; 3-Oxoacyl-[acyl-carrier protein]; trans-2,3-Dehydroacyl-[acyl-carrier protein]; (9Z)-Octadecenoic acid; Oleoyl-[acyl-carrier protein]; Malonyl-[acyl-carrier protein]; (3R)-3-Hydroxyacyl-[acyl-carrier protein]; Octadecanoic acid; Decanoic acid; Dodecanoic acid; Long-chain acyl-CoA; Acetyl-[acyl-carrier protein]; Octadecanoyl-[acyl-carrier protein]; cis-Dec-3-enoyl-[acp]; But-2-enoyl-[acyl-carrier protein]; (3R)-3-Hydroxybutanoyl-[acyl-carrier protein]; (3R)-3-Hydroxydecanoyl-[acyl-carrier protein]; (3R)-3-Hydroxyoctanoyl-[acyl-carrier protein]; (3R)-3-Hydroxypalmitoyl-[acyl-carrier protein]; (3R)-3-Hydroxytetradecanoyl-[acyl-carrier protein]; Dodecanoyl-[acyl-carrier protein]; Acetoacetyl-[acp]; Butyryl-[acp]; 3-Oxohexanoyl-[acp]; (3R)-3-Hydroxyhexanoyl-[acyl-carrier protein]; trans-Hex-2-enoyl-[acp]; Hexanoyl-[acp]; 3-Oxooctanoyl-[acp]; trans-Oct-2-enoyl-[acp]; Octanoyl-[acp]; 3-Oxodecanoyl-[acp]; trans-Dec-2-enoyl-[acp]; Decanoyl-[acp]; 3-Oxododecanoyl-[acp]; (3R)-3-Hydroxydodecanoyl-[acyl-carrier protein]; trans-Dodec-2-enoyl-[acp]; 3-Oxotetradecanoyl-[acp]; trans-Tetradec-2-enoyl-[acp]; Tetradecanoyl-[acp]; 3-Oxohexadecanoyl-[acp]; trans-Hexadec-2-enoyl-[acp]; Hexadecanoyl-[acp]; Octanoic acid; Tetradecanoic acid; (9Z)-Hexadecenoic acid; 3-Oxostearoyl-[acp]; (3R)-3-Hydroxyoctadecanoyl-[acyl-carrier protein]; (2E)-Octadecenoyl-[acp]; Hexadecenoyl-[acyl-carrier protein]; Long-chain acyl-[acyl-carrier protein]; n-7 Unsaturated acyl-[acyl-carrier protein]

Modules complete in this genome
beta-Oxidation, acyl-CoA synthesis (M00086)
Fatty acid biosynthesis, initiation (M00082)
Fatty acid biosynthesis, elongation (M00083)
Fatty acid biosynthesis in mitochondria, animals (M00873)

Related pathways
Citrate cycle (TCA cycle); Fatty acid elongation; Fatty acid degradation; beta-Alanine metabolism; Glycerolipid metabolism; Glycerophospholipid metabolism; Pyruvate metabolism; Lipoic acid metabolism
